Purine metabolism - Candidatus Doolittlea endobia
KEGG pathway den00230
Organism: Candidatus Doolittlea endobia (Prokaryotes > Bacteria > Enterobacteria > Doolittlea)
Derived from the reference map by orthology, which does not show that the pathway is active here.
Class: Metabolism > Nucleotide metabolism

[Reactions]
  5-Carboxyamino-1-(5-phospho-D-ribosyl)imidazole <=> 1-(5-Phospho-D-ribosyl)-5-amino-4-imidazolecarboxylate (R07405, EC 5.4.99.18). Catalysed by 5-(carboxyamino)imidazole ribonucleotide mutase: purE (MHIR_DE00623).
  AMP <=> ADP. ATP + AMP <=> 2 ADP (R00127, EC 2.7.4.3). Catalysed by adenylate kinase: adk (MHIR_DE00596).
  GMP <=> GDP. ATP + GMP <=> ADP + GDP (R00332, EC 2.7.4.8). Catalysed by guanylate kinase: gmk (MHIR_DE00188).
  D-Ribose 5-phosphate => 5-Phospho-alpha-D-ribose 1-diphosphate. ATP + D-Ribose 5-phosphate <=> AMP + 5-Phospho-alpha-D-ribose 1-diphosphate (R01049, EC 2.7.6.1). Catalysed by ribose-phosphate pyrophosphokinase: prs (MHIR_DE00302).
  dAMP <=> dADP. ATP + dAMP <=> ADP + dADP (R01547, EC 2.7.4.3). Catalysed by adenylate kinase: adk.
  ADP => dADP. dADP + Thioredoxin disulfide + H2O <=> Thioredoxin + ADP (R02017, EC 1.17.4.1). Catalysed by ribonucleoside-diphosphate reductase alpha chain: nrdA (MHIR_DE00418); ribonucleoside-diphosphate reductase beta chain: nrdB (MHIR_DE00419).
  GDP => dGDP. dGDP + Thioredoxin disulfide + H2O <=> GDP + Thioredoxin (R02019, EC 1.17.4.1). Catalysed by ribonucleoside-diphosphate reductase alpha chain: nrdA; ribonucleoside-diphosphate reductase beta chain: nrdB.
  dGMP <=> dGDP. ATP + dGMP <=> ADP + dGDP (R02090, EC 2.7.4.8). Catalysed by guanylate kinase: gmk.
  dZMP => dZDP. dZMP + ATP <=> dZDP + ADP (R12852, EC 2.7.4.8). Catalysed by guanylate kinase: gmk.
  GTP => Guanosine 3'-diphosphate 5'-triphosphate. ATP + GTP <=> AMP + Guanosine 3'-diphosphate 5'-triphosphate (R00429, EC 2.7.6.5). Catalysed by GTP diphosphokinase / guanosine-3',5'-bis(diphosphate) 3'-diphosphatase: spoT (MHIR_DE00190).
  Guanosine 3',5'-bis(diphosphate) <=> GDP. Guanosine 3',5'-bis(diphosphate) + H2O <=> GDP + Diphosphate (R00336, EC 3.1.7.2). Catalysed by GTP diphosphokinase / guanosine-3',5'-bis(diphosphate) 3'-diphosphatase: spoT.

[Modules complete in this genome]
  PRPP biosynthesis, ribose-5P => PRPP (M00005)
